Pathway: Peroxisome - Mya arenaria (softshell)
KEGG pathway maea04146
Organism: Mya arenaria (softshell) (Eukaryotes > Animals > other Protostomes > Mollusks)
Projected from a reference pathway through KEGG orthologs, so not all of it need apply to this organism.
Only part of this genome's gene assignments is listed here.
Class: Cellular Processes > Transport and catabolism

Interactions and regulation (reference wiring, genes placed by orthology):
  128219938 [PEX1] is linked to 128209685 [PEX6] (relation type not given).
  128213636 [PEX13] is linked to 128246823 [PEX14] (relation type not given).
  128203188 [PEX5] is linked to 128246823 [PEX14] (relation type not given).

Genes:
  128207518: xanthine dehydrogenase-like [K00106; EC 1.17.1.4, 1.17.3.2]
  128218525: LOW QUALITY PROTEIN: uncharacterized protein LOC128218525 [K00106; EC 1.17.1.4, 1.17.3.2]
  128229779: xanthine dehydrogenase/oxidase-like isoform X1 [K00106; EC 1.17.1.4, 1.17.3.2]
  128241703: xanthine dehydrogenase/oxidase-like [K00106; EC 1.17.1.4, 1.17.3.2]
  128205401: D-aspartate oxidase-like [K00272; EC 1.4.3.1]
  128231788: sarcosine oxidase / L-pipecolate oxidase [K00306; EC 1.5.3.1, 1.5.3.7]
  128222699: carnitine O-acetyltransferase-like [K00624; EC 2.3.1.7]
  128209204: glyceronephosphate O-acyltransferase [K00649; EC 2.3.1.42]
  128234714: alkyldihydroxyacetonephosphate synthase [K00803; EC 2.5.1.26]
  128202984: alanine-glyoxylate transaminase / serine-glyoxylate transaminase / serine-pyruvate transaminase [K00830; EC 2.6.1.44, 2.6.1.45, 2.6.1.51]
  128229927: mevalonate kinase [K00869; EC 2.7.1.36]
  128236916: malonyl-CoA decarboxylase [K01578; EC 4.1.1.9]
  128204270: hydroxymethylglutaryl-CoA lyase, mitochondrial-like [K01640; EC 4.1.3.4]
  128229170: alpha-methylacyl-CoA racemase [K01796; EC 5.1.99.4]
  128228528: NAD+ diphosphatase [K03426; EC 3.6.1.22]
  128236832: catalase [K03781; EC 1.11.1.6]
  128237333: superoxide dismutase, Fe-Mn family [K04564; EC 1.15.1.1]
  128238974: superoxide dismutase [Cu-Zn]-like [K04565; EC 1.15.1.1]
  128217298: ATP-binding cassette, subfamily D (ALD), member 2 [K05676; EC 7.6.2.4]
  128208039: ATP-binding cassette, subfamily D (ALD), member 4 [K05678; EC 7.6.2.8]
  128227646: carnitine O-octanoyltransferase [K05940; EC 2.3.1.137]
  128203300: peroxin-2 [K06664; EC 2.3.2.27, 2.3.2.36]
  128236719: acetyl-CoA acyltransferase 1 [K07513; EC 2.3.1.16]
  128244732: enoyl-CoA hydratase / 3-hydroxyacyl-CoA dehydrogenase / 3,2-trans-enoyl-CoA isomerase [K07514; EC 4.2.1.17, 1.1.1.35, 5.3.3.8]
  128234688: peroxisomal trans-2-enoyl-CoA reductase [K07753; EC 1.3.1.38]
  128207285: peroxiredoxin-5, mitochondrial-like [K11187; EC 1.11.1.24]
  128243576: acyl-CoA thioesterase 8 [K11992; EC 3.1.2.27]
  128244020: 2-hydroxyacyl-CoA lyase 1-like isoform X1 [K12261; EC 4.1.2.63]
  128227576: (3R)-3-hydroxyacyl-CoA dehydrogenase / 3a,7a,12a-trihydroxy-5b-cholest-24-enoyl-CoA hydratase / enoyl-CoA hydratase 2 [K12405; EC 1.1.1.-, 4.2.1.107, 4.2.1.119]
  128242854: Delta3-Delta2-enoyl-CoA isomerase [K13239; EC 5.3.3.8]
  128213618: peroxiredoxin 1 [K13279; EC 1.11.1.24]
  128229640: peroxin-16 [K13335]
  128213373: peroxin-3 [K13336]
  128219938: peroxin-1 [K13338; EC 3.6.4.-]
  128209685: peroxin-6 [K13339; EC 3.6.4.-]
  128203188: peroxin-5 [K13342]
  128246823: peroxin-14 [K13343]
  128213636: peroxin-13 [K13344]
  128229858: peroxin-12 [K13345]
  128224773: peroxin-10 [K13346; EC 2.3.2.27]
  128231390: peroxisomal membrane protein 2 [K13347]
  128231672: peroxisomal membrane protein 4 [K13350]
  128240831: peroxisomal membrane protein 11C-like [K13353]
  128241457: peroxisomal membrane protein 11C-like [K13353]
  128225266: solute carrier family 25 (peroxisomal adenine nucleotide transporter), member 17 [K13354]
  128243379: acyl-coenzyme A diphosphatase NUDT19, mitochondrial [K13355; EC 3.6.1.77]
